Coenzyme metabolism > prenylquinone biosynthesis > accessory protein activities > accessory protein (COQ4)
Triticum dicoccoides, MapMan bin assignment (PLAZA 5.0)

Identifier: 7.8.5.1
Parent bin: Coenzyme metabolism > prenylquinone biosynthesis > accessory protein activities

Genes assigned to this bin (2):
- LOC119357072 (ubiquinone biosynthesis protein COQ4 homolog, mitochondrial-like)
- LOC119366333 (ubiquinone biosynthesis protein COQ4 homolog, mitochondrial-like)
